Glutathione metabolism in Paenibacillus xylanivorans

Class: Sulfur metabolism. Proteins placed by automatic annotation (unreviewed entries).

Member: glutathione gamma-glutamate hydrolase (EC 3.4.19.13); gamma-glutamyltransferase (EC 2.3.2.2). Genes: AMS66_09475 (A0A0N0UI43)
  an S-substituted glutathione + H2O = an S-substituted L-cysteinylglycine + L-glutamate [RHEA:59468]
  glutathione + H2O = L-cysteinylglycine + L-glutamate [RHEA:28807]
  an N-terminal (5-L-glutamyl)-[peptide] + an alpha-amino acid = 5-L-glutamyl amino acid + an N-terminal L-alpha-aminoacyl-[peptide] [RHEA:23904]
